Vesicle trafficking > endocytic trafficking > Retromer-mediated protein recycling > Retromer complex > component VPS35
Sorghum bicolor, MapMan bin assignment (PLAZA 5.0)

Identifier: 22.4.2.1.1
Parent bin: Vesicle trafficking > endocytic trafficking > Retromer-mediated protein recycling > Retromer complex

Genes assigned to this bin (1):
- LOC8061151 (vacuolar protein sorting-associated protein 35B)
